Pentose phosphate pathway - Acanthopagrus latus (yellowfin seabream)
KEGG pathway alat00030
Organism: Acanthopagrus latus (yellowfin seabream) (Eukaryotes > Animals > Fishes > other Teleostei)
Projected from a reference pathway through KEGG orthologs, so not all of it need apply to this organism.
Class: Metabolism > Carbohydrate metabolism

The pentose phosphate pathway is a process of glucose turnover that produces NADPH as reducing equivalents and pentoses as essential parts of nucleotides. There are two different phases in the pathway. One is irreversible oxidative phase in which glucose-6P is converted to ribulose-5P by oxidative decarboxylation, and NADPH is generated. The other is reversible non-oxidative phase in which phosphorylated sugars are interconverted to generate xylulose-5P, ribulose-5P, and ribose-5P. Phosphoribosyl pyrophosphate (PRPP) formed from ribose-5P is an activated compound used in the biosynthesis of histidine and purine/pyrimidine nucleotides. This pathway map also shows the Entner-Doudoroff pathway where 6-P-gluconate is dehydrated and then cleaved into pyruvate and glyceraldehyde-3P.

## Pentose phosphate pathway (Pentose phosphate cycle) (module M00004, complete in this genome)
(1) beta-D-Glucose 6-phosphate => D-Glucono-1,5-lactone 6-phosphate. beta-D-Glucose 6-phosphate + NADP+ <=> D-Glucono-1,5-lactone 6-phosphate + NADPH + H+ (R02736, EC 1.1.1.363, 1.1.1.49). Catalysed by glucose-6-phosphate 1-dehydrogenase: 119022545, 119022638; hexose-6-phosphate dehydrogenase: h6pd (119020448). Alternatively: beta-D-Glucose 6-phosphate + NAD+ <=> D-Glucono-1,5-lactone 6-phosphate + NADH + H+ (R10907, EC 1.1.1.363). Catalysed by glucose-6-phosphate 1-dehydrogenase: 119022545, 119022638.
(2) D-Glucono-1,5-lactone 6-phosphate => 6-Phospho-D-gluconate. D-Glucono-1,5-lactone 6-phosphate + H2O <=> 6-Phospho-D-gluconate (R02035, EC 3.1.1.31). Catalysed by 6-phosphogluconolactonase: pgls (119014429); hexose-6-phosphate dehydrogenase: h6pd.
(3) 6-Phospho-D-gluconate => D-Ribulose 5-phosphate. 6-Phospho-D-gluconate + NADP+ <=> D-Ribulose 5-phosphate + CO2 + NADPH + H+ (R01528, EC 1.1.1.44). Catalysed by 6-phosphogluconate dehydrogenase: pgd (119023607). Alternatively: 6-Phospho-D-gluconate + NAD+ <=> D-Ribulose 5-phosphate + CO2 + NADH + H+ (R10221, EC 1.1.1.343). Catalysed by 6-phosphogluconate dehydrogenase: pgd.
(4) D-Ribulose 5-phosphate <=> D-Xylulose 5-phosphate (R01529, EC 5.1.3.1). Catalysed by ribulose-phosphate 3-epimerase: rpe (119026479).
(5) From the product of step 3: D-Ribulose 5-phosphate <=> D-Ribose 5-phosphate. D-Ribose 5-phosphate <=> D-Ribulose 5-phosphate (R01056, EC 5.3.1.6). Catalysed by ribose 5-phosphate isomerase A: rpia (119034475).
(6) D-Ribose 5-phosphate + D-Xylulose 5-phosphate <=> Sedoheptulose 7-phosphate + D-Glyceraldehyde 3-phosphate. Sedoheptulose 7-phosphate + D-Glyceraldehyde 3-phosphate <=> D-Ribose 5-phosphate + D-Xylulose 5-phosphate (R01641, EC 2.2.1.1). Catalysed by transketolase: tktb (119022707), 119023580, 119021173.
(7) Sedoheptulose 7-phosphate + D-Glyceraldehyde 3-phosphate <=> D-Erythrose 4-phosphate + D-Fructose 6-phosphate (R08575, EC 2.2.1.2). Catalysed by transaldolase: taldo1 (119018612).
(8) D-Erythrose 4-phosphate + D-Xylulose 5-phosphate <=> D-Fructose 6-phosphate + D-Glyceraldehyde 3-phosphate. D-Fructose 6-phosphate + D-Glyceraldehyde 3-phosphate <=> D-Erythrose 4-phosphate + D-Xylulose 5-phosphate (R01067, EC 2.2.1.1). Catalysed by transketolase: tktb, 119023580, 119021173.
(9) D-Fructose 6-phosphate <=> alpha-D-Glucose 6-phosphate. alpha-D-Glucose 6-phosphate <=> D-Fructose 6-phosphate (R13199, EC 5.3.1.9). Catalysed by glucose-6-phosphate isomerase: gpia (119023823), gpib (119017515).
(10) alpha-D-Glucose 6-phosphate <=> beta-D-Glucose 6-phosphate (R02739, EC 5.3.1.9). Catalysed by glucose-6-phosphate isomerase: gpia, gpib.

## Further reactions
  D-Fructose 6-phosphate => D-Fructose 1,6-bisphosphate. ATP + D-Fructose 6-phosphate <=> ADP + D-Fructose 1,6-bisphosphate (R00756, EC 2.7.1.11). Catalysed by 6-phosphofructokinase 1: pfkpa (119008560), pfkmb (119021257), pfkma (119022537), 119011335, pfkla (119025719).
  D-Fructose 1,6-bisphosphate <=> D-Glyceraldehyde 3-phosphate. D-Fructose 1,6-bisphosphate <=> Glycerone phosphate + D-Glyceraldehyde 3-phosphate (R01068, EC 4.1.2.13). Catalysed by fructose-bisphosphate aldolase, class I: aldob (119007963), 119014402, aldoab (119010005), aldocb (119031636), aldoca (119033775).
  D-Ribose 5-phosphate <=> 5-Phospho-alpha-D-ribose 1-diphosphate. ATP + D-Ribose 5-phosphate <=> AMP + 5-Phospho-alpha-D-ribose 1-diphosphate (R01049, EC 2.7.6.1). Catalysed by ribose-phosphate pyrophosphokinase: prps1b (119007409), 119015092.
  D-Fructose 1,6-bisphosphate => D-Fructose 6-phosphate. D-Fructose 1,6-bisphosphate + H2O <=> D-Fructose 6-phosphate + Orthophosphate (R00762, EC 3.1.3.11). Catalysed by fructose-1,6-bisphosphatase I: fbp1b (119029403), 119019197, fbp2 (119019198).
  alpha-D-Glucose 6-phosphate <=> beta-D-Fructose 6-phosphate (R02740, EC 5.3.1.9). Catalysed by glucose-6-phosphate isomerase: gpia, gpib.
  D-Gluconic acid => 6-Phospho-D-gluconate. ATP + D-Gluconic acid <=> ADP + 6-Phospho-D-gluconate (R01737, EC 2.7.1.12). Catalysed by gluconokinase: 119020168.
  D-Glycerate => 2-Phospho-D-glycerate. D-Glycerate + ATP <=> 2-Phospho-D-glycerate + ADP (R08572, EC 2.7.1.165). Catalysed by glycerate 2-kinase: glyctk (119021051).
  D-Glucono-1,5-lactone => D-Gluconic acid. D-Glucono-1,5-lactone + H2O <=> D-Gluconic acid (R01519, EC 3.1.1.17). Catalysed by gluconolactonase: rgn (119015004).
  D-Ribose <=> D-Ribose 5-phosphate. ATP + D-Ribose <=> ADP + D-Ribose 5-phosphate (R01051, EC 2.7.1.15). Catalysed by ribokinase: rbks (119034425).
  alpha-D-Ribose 1-phosphate <=> D-Ribose 5-phosphate (R01057, EC 5.4.2.2, 5.4.2.7). Catalysed by phosphoglucomutase: pgm1 (119029117), 119011446; phosphoglucomutase / phosphopentomutase: pgm2 (119028430).
  Sedoheptulose => Sedoheptulose 7-phosphate. ATP + Sedoheptulose <=> ADP + Sedoheptulose 7-phosphate (R01844, EC 2.7.1.14). Catalysed by sedoheptulokinase: shpk (119031695).
  2-Deoxy-D-ribose 1-phosphate <=> 2-Deoxy-D-ribose 5-phosphate (R02749, EC 5.4.2.7). Catalysed by phosphoglucomutase / phosphopentomutase: pgm2.
  2-Deoxy-D-ribose 5-phosphate <=> D-Glyceraldehyde 3-phosphate. 2-Deoxy-D-ribose 5-phosphate <=> D-Glyceraldehyde 3-phosphate + Acetaldehyde (R01066, EC 4.1.2.4). Catalysed by deoxyribose-phosphate aldolase: dera (119032602).
  Deoxyribose <=> 2-Deoxy-D-ribose 5-phosphate. 2-Deoxy-D-ribose 5-phosphate + ADP <=> Deoxyribose + ATP (R02750, EC 2.7.1.15). Catalysed by ribokinase: rbks.

## Compounds on the reference map, across all species
Pyruvate; D-Glucose; D-Fructose 6-phosphate; D-Ribose 5-phosphate; D-Glyceraldehyde 3-phosphate; 5-Phospho-alpha-D-ribose 1-diphosphate; D-Ribose; 3-Phospho-D-glycerate; D-Glucono-1,5-lactone; D-Ribulose 5-phosphate; 2-Dehydro-3-deoxy-D-gluconate; beta-D-Glucose; D-Xylulose 5-phosphate; D-Gluconic acid; D-Glycerate; D-Erythrose 4-phosphate; 6-Phospho-D-gluconate; D-Fructose 1,6-bisphosphate; D-Glyceraldehyde; alpha-D-Ribose 1-phosphate; 2-Phospho-D-glycerate; alpha-D-Glucose 6-phosphate; 2-Deoxy-D-ribose 1-phosphate; 2-Deoxy-D-ribose 5-phosphate; D-Ribose 1,5-bisphosphate; beta-D-Glucose 6-phosphate; D-Ribulose 1,5-bisphosphate; 6-Phospho-2-dehydro-D-gluconate; D-Glucono-1,5-lactone 6-phosphate; Deoxyribose; Sedoheptulose; 2-Amino-2-deoxy-D-gluconate; 2-Dehydro-3-deoxy-6-phospho-D-gluconate; Sedoheptulose 7-phosphate; D-arabino-Hex-3-ulose 6-phosphate; 2-Keto-D-gluconic acid; D-Glucosaminate-6-phosphate

## Modules complete in this genome
  Pentose phosphate pathway (Pentose phosphate cycle) (M00004)
  PRPP biosynthesis, ribose-5P => PRPP (M00005)
  Pentose phosphate pathway, oxidative phase, glucose-6P => ribulose-5P (M00006)
  Pentose phosphate pathway, non-oxidative phase, fructose-6P => ribose-5P (M00007)

## Related pathways
  Glycolysis / Gluconeogenesis; Pentose and glucuronate interconversions; Galactose metabolism; Purine metabolism; Pyrimidine metabolism; Histidine metabolism; Glyoxylate and dicarboxylate metabolism; Vitamin B6 metabolism
